Organism: Marchantia polymorpha
Source: MpolymorphaCyc enzyme list, placed on PMN pathways by enzyme name (computationally predicted pathway/genome database)

Reactions in order:
1. 2 raffinose => stachyose + sucrose (EC 2.4.1)
   enzyme: alpha-galactosidase, encoded by Mapoly0033s0125, Mapoly0041s0057, Mapoly0016s0175
2. 2 stachyose => verbascose + raffinose (EC 2.4.1)
   enzyme: alpha-galactosidase, encoded by Mapoly0033s0125, Mapoly0041s0057, Mapoly0016s0175
3. 2 verbascose => ajugose + stachyose (EC 2.4.1)
   enzyme: alpha-galactosidase, encoded by Mapoly0033s0125, Mapoly0041s0057, Mapoly0016s0175

Genes (3): Mapoly0033s0125, Mapoly0041s0057, Mapoly0016s0175

The pathway described above is: ajugose biosynthesis II (galactinol-independent)

Identifier: PWY-5343
Synonyms: verbascose biosynthesis II (galactinol-independent); ajugose biosynthesis II (via galactan:galactan galactosyltransferase)
Pathway class: Oligosaccharide Biosynthesis
Evidence in the reference record: computational

Summary (from the reference record of this pathway):
General Information: verbascose and ajugose are two members of the so-called 'raffinose series' of sucrosyl oligosaccharides (also known as raffinose family oligosaccharides, RFOs). Sucrosyl oligosaccharides represent a large portion of primary oligosaccharides in plants (defined as oligosaccharides synthesized by the action of a glycosyl transferase that mediates the transfer of a glycopyranosyl residue to either the glucopyranosyl or fructofuranosyl moiety of sucrose. They are differentiated from secondary oligosaccharides which are generated by the hydrolysis of higher oligosaccharides, polysaccharides or heterosides. For review, see ). Members of the raffinose series occur at least in traces in each plant family; it is one of the most widespread sucrosyl oligosaccharide series in flowering plants and might even be ubiquitous (see for review). This series comprises raffinose, stachyose, verbascose,ajugose (see also ajugose biosynthesis I (galactinol-dependent)) as well as several other compounds with a higher degree of polymerization (DP; the highest is a nonasaccharide; none of these higher-DP oligosaccharides in the series have not yet been named). The sugars of this series consist of α1,6-linked chains of D-galactose attached to the 6-glucosyl position of sucrose. They are synthesized in leaves, roots and tubers. Raffinose and stachyose are the two most commonly found oligosaccharides of this series (see stachyose biosynthesis). However, higher RFOs with DP are also found in certain species such as the frost-hardy Ajuga reptans, in which both short-chain and long-chain RFOs are present and have been speculated to act as antifreeze or antisalt agents [PMID 12232288, 12228647, 12223871, 10758476]. The biosynthesis of higher-DP RFOs appears to occurs via two routes: one is dependent on galactinol, and requires enzymes similar to that of the stachyose biosynthesis pathway, the other does not appear to require galactinol (this pathway). This latter route has been discovered recently [PMID 12232288, 12060258]. Enzymes of the pathway: A single enzyme has been described that can catalyze all the polymerization steps of this pathway. This enzyme, galactan:galactan galactosyltransferase, catalyzes the chain elongation of RFOs by transferring a terminal α-galactosyl residue from one RFO molecule to another instead of using galactinol as galactosyl donor [PMID 12060258, 15034167].
